Pathway: Tryptophan metabolism - Christiangramia flava
KEGG pathway gfl00380
Organism: Christiangramia flava (Prokaryotes > Bacteria > Bacteroidota > Christiangramia)
The steps and any description are KEGG's general ones. This genome's genes are matched to them by orthology.
Class: Metabolism > Amino acid metabolism

Tryptophan metabolism, tryptophan => kynurenine => 2-aminomuconate (module M00038, partly present):
(1) L-Tryptophan => L-Formylkynurenine. L-Tryptophan + Oxygen <=> L-Formylkynurenine (R00678, EC 1.13.11.11). Catalysed by tryptophan 2,3-dioxygenase: GRFL_1251.
(2) L-Formylkynurenine => L-Kynurenine. Reaction R01959. No gene is listed for this step.
(3) L-Kynurenine => 3-Hydroxy-L-kynurenine. L-Kynurenine + Oxygen + NADPH + H+ <=> 3-Hydroxy-L-kynurenine + NADP+ + H2O (R01960, EC 1.14.13.9). Catalysed by kynurenine 3-monooxygenase: GRFL_0682.
(4) 3-Hydroxy-L-kynurenine => 3-Hydroxyanthranilate. 3-Hydroxy-L-kynurenine + H2O <=> 3-Hydroxyanthranilate + L-Alanine (R02668, EC 3.7.1.3). Catalysed by kynureninase: GRFL_0692.
(5) 3-Hydroxyanthranilate => 2-Amino-3-carboxymuconate semialdehyde. 3-Hydroxyanthranilate + Oxygen <=> 2-Amino-3-carboxymuconate semialdehyde (R02665, EC 1.13.11.6). Catalysed by 3-hydroxyanthranilate 3,4-dioxygenase: GRFL_1507.
(6) 2-Amino-3-carboxymuconate semialdehyde => 2-Aminomuconate semialdehyde. Reaction R04323. No gene is listed for this step.
(7) 2-Aminomuconate semialdehyde => 2-Aminomuconate. Reaction R03889. No gene is listed for this step.

Further reactions:
3-Hydroxyanthranilate => Cinnavalininate. 2 3-Hydroxyanthranilate + 4 Oxygen <=> Cinnavalininate + 2 Superoxide + 2 Hydrogen peroxide + 2 H+ (R02670, EC 1.11.1.21, 1.11.1.6). Catalysed by catalase: GRFL_3355; catalase-peroxidase: GRFL_1818.
Indole-3-acetaldehyde => Indole-3-acetate. Indole-3-acetaldehyde + NAD+ + H2O <=> Indole-3-acetate + NADH + H+ (R02678, EC 1.2.1.3). Catalysed by aldehyde dehydrogenase (NAD+): GRFL_2189.
(Indol-3-yl)acetamide => Indole-3-acetate. (Indol-3-yl)acetamide + H2O <=> Indole-3-acetate + Ammonia (R03096, EC 3.5.1.4). Catalysed by amidase: GRFL_2570.
L-Formylkynurenine => Formylanthranilate. L-Formylkynurenine + H2O <=> Formylanthranilate + L-Alanine (R03936, EC 3.7.1.3). Catalysed by kynureninase: GRFL_0692.
L-Kynurenine => Anthranilate. L-Kynurenine + H2O <=> Anthranilate + L-Alanine (R00987, EC 3.7.1.3). Catalysed by kynureninase: GRFL_0692.
2-Oxoadipate => Glutaryl-CoA. 2-Oxoadipate + CoA + NAD+ <=> Glutaryl-CoA + CO2 + NADH + H+ (R01933, EC 1.2.1.-). Catalysed by dihydrolipoyl dehydrogenase: GRFL_0226, GRFL_3427, GRFL_3601; 2-oxoglutarate dehydrogenase E2 component (dihydrolipoamide succinyltransferase): GRFL_1172, GRFL_2560.
Glutaryl-CoA => Crotonoyl-CoA. Glutaryl-CoA + Electron-transferring flavoprotein <=> Crotonoyl-CoA + Reduced electron-transferring flavoprotein + CO2 (R02488, EC 1.3.8.6). Catalysed by glutaryl-CoA dehydrogenase: GRFL_1901, GRFL_2098.
Acetoacetyl-CoA => Acetyl-CoA. 2 Acetyl-CoA <=> CoA + Acetoacetyl-CoA (R00238, EC 2.3.1.9). Catalysed by acetyl-CoA C-acetyltransferase: GRFL_3196.
5-Hydroxyindoleacetaldehyde => 5-Hydroxyindoleacetate. 5-Hydroxyindoleacetaldehyde + NAD+ + H2O <=> 5-Hydroxyindoleacetate + H+ + NADH (R04903, EC 1.2.1.3). Catalysed by aldehyde dehydrogenase (NAD+): GRFL_2189.
